MapMan bin: Photosynthesis > photophosphorylation > photosystem II > repair and reassembly cycle > assembly factor (CYP38)
Species: Aquilegia oxysepala
Database: MapMan bin assignment (PLAZA 5.0)
Identifier: 1.1.1.4.8
Parent bin: Photosynthesis > photophosphorylation > photosystem II > repair and reassembly cycle

Genes assigned to this bin (1):
- Aqoxy3G01003
